Organism: Quercus lobata
Source: MapMan bin assignment (PLAZA 5.0)

Genes assigned to this bin (1):
- CPSUFE (chloroplast sulfur E)

MapMan bin: Coenzyme metabolism > iron-sulfur cluster assembly machinery > plastidial SUF system > assembly phase > SUF-SE sulfur transfer complex > component SUF-E1
Identifier: 7.11.1.1.2.2
Parent bin: Coenzyme metabolism > iron-sulfur cluster assembly machinery > plastidial SUF system > assembly phase > SUF-SE sulfur transfer complex
